AMP biosynthesis via salvage pathway in Herbihabitans rhizosphaerae

Class: Purine metabolism. Proteins placed by automatic annotation (unreviewed entries).

Sub-pathway: AMP from ADP
Step 1 of 1: adenylate kinase (EC 2.7.4.3). Genes: adk (EV193_106399, A0A4Q7KNE6)
  AMP + ATP = 2 ADP [RHEA:12973]

Sub-pathway: AMP from adenine
Step 1 of 1: adenine phosphoribosyltransferase (EC 2.4.2.7). Genes: apt (EV193_103410, A0A4Q7KZF8)
  AMP + diphosphate = 5-phospho-alpha-D-ribose 1-diphosphate + adenine [RHEA:16609]
